A KEGG organism pathway
Organism: Paenilisteria weihenstephanensis (Prokaryotes > Bacteria > Bacilli > Paenilisteria)
The steps and any description are KEGG's general ones. This genome's genes are matched to them by orthology.

Reactions
- L-Glutamate => L-Glutamyl 5-phosphate. ATP + L-Glutamate <=> ADP + L-Glutamyl 5-phosphate (R00239, EC 2.7.2.11). Catalysed by glutamate 5-kinase: UE46_07900.
- L-Glutamyl 5-phosphate => L-Glutamate 5-semialdehyde. L-Glutamate 5-semialdehyde + Orthophosphate + NADP+ <=> L-Glutamyl 5-phosphate + NADPH + H+ (R03313, EC 1.2.1.41). Catalysed by glutamate-5-semialdehyde dehydrogenase: proA (UE46_07895).

Name of this pathway: Carbapenem biosynthesis - Paenilisteria weihenstephanensis
KEGG pathway lwi00332
Class: Metabolism > Biosynthesis of other secondary metabolites
